Pathway: RNA degradation - Thermosipho sp. 1070
KEGG pathway ther03018
Organism: Thermosipho sp. 1070 (Prokaryotes > Bacteria > Thermotogota > Thermosipho)
Projected from a reference pathway through KEGG orthologs, so not all of it need apply to this organism.
Class: Genetic Information Processing > Folding, sorting and degradation

Genes
* Y592_00265: ribonuclease [K08300; EC 3.1.26.12]
* eno (Y592_02010): enolase [K01689; EC 4.2.1.11]
* Y592_08870: polyribonucleotide nucleotidyltransferase [K00962; EC 2.7.7.8]
* Y592_08175: ribonuclease R [K12573; EC 3.1.13.1]
* Y592_04440: RNA helicase [K05592; EC 5.6.2.7]
* Y592_00020: hypothetical protein [K03654; EC 5.6.2.4]
* Y592_07805: transcription termination factor Rho [K03628]
* Y592_06690: ribonuclease [K18682; EC 3.1.-.-]
* Y592_08785: 6-phosphofructokinase [K00850; EC 2.7.1.11]
* dnaK (Y592_06545): molecular chaperone DnaK [K04043]
* groEL (Y592_01420): molecular chaperone GroEL [K04077; EC 5.6.1.7]
* Y592_00245: RNA-binding protein Hfq [K03666]
